LPERR07G05890 targets (part 3 of 4)
Leersia perrieri, PlantRegMap

Method: promoter scan with the factor's binding motif, no further support

Genes with the motif in their promoter, continued:
LPERR02G13950, LPERR02G20020, LPERR02G24870, LPERR03G27740, LPERR08G15840, LPERR11G07030, LPERR08G00800, LPERR02G07980, LPERR01G39450, LPERR03G29400, LPERR04G03510, LPERR06G09460, LPERR09G09900, LPERR07G14630, LPERR03G17000, LPERR08G01950, LPERR12G11570, LPERR04G23970, LPERR08G04190, LPERR05G13800, LPERR06G21240, LPERR12G16230, LPERR01G28380, LPERR02G31380, LPERR01G10370,
LPERR07G02130, LPERR02G17030, LPERR07G08930, LPERR03G00640, LPERR04G10830, LPERR06G08270, LPERR11G00380, EPlLPEG00000000324, LPERR04G21050, LPERR05G08890, LPERR01G30530, LPERR01G19120, LPERR10G13540, LPERR03G13060, LPERR10G11210, LPERR01G33660, LPERR11G14230, LPERR03G03380, LPERR01G38910, LPERR03G04010, LPERR01G11150, LPERR07G06230, LPERR05G02490, LPERR04G05690, LPERR11G02290,
LPERR03G21920, LPERR02G11390, LPERR04G10530, LPERR09G02930, LPERR03G06740, LPERR01G39280, LPERR01G37270, LPERR06G03230, LPERR02G19920, LPERR04G12410, LPERR01G28140, LPERR02G04990, LPERR11G03080, LPERR01G34500, LPERR11G15480, LPERR01G15320, LPERR07G13490, LPERR11G12270, LPERR09G15440, LPERR03G17680, LPERR04G23950, LPERR02G12740, LPERR11G06390, EPlLPEG00000000258, LPERR03G14120,
LPERR04G04510, LPERR03G34990, LPERR05G04540, LPERR02G17710, LPERR02G27640, LPERR09G16030, LPERR04G18910, LPERR04G24780, LPERR12G10620, LPERR01G01940, LPERR08G08430, LPERR07G18210, LPERR01G22330, LPERR09G11400, LPERR02G16790, LPERR10G12760, EPlLPEG00000001927, LPERR06G05710, LPERR02G22590, LPERR05G16620, LPERR07G13180, LPERR01G10550, LPERR03G32930, LPERR02G07320, LPERR05G10240,
LPERR04G20880, LPERR12G03040, LPERR03G17840, LPERR07G14910, LPERR04G24790, LPERR08G17490, LPERR11G13700, LPERR03G34150, LPERR09G15530, LPERR02G25070, LPERR05G15330, LPERR11G10290, LPERR11G02500, LPERR05G09080, LPERR03G24270, EPlLPEG00000001296, LPERR03G19590, LPERR04G07790, LPERR08G01770, LPERR05G23280, LPERR02G27960, LPERR01G12500, LPERR07G00830, LPERR02G30540, LPERR06G17580,
LPERR08G12420, LPERR05G20570, LPERR11G15380, LPERR06G01570, LPERR01G00560, LPERR01G04360, LPERR01G07260, LPERR02G29790, LPERR03G00300, LPERR02G13340, LPERR05G12350, LPERR04G10060, LPERR03G25980, LPERR01G27970, LPERR05G15640, LPERR06G15740, LPERR03G18060, LPERR03G16280, LPERR04G08650, LPERR12G12910, LPERR02G28950, LPERR02G03920, LPERR01G08830, LPERR07G16600, LPERR07G01040,
LPERR12G00210, LPERR02G19330, LPERR02G31190, LPERR12G04130, LPERR07G11100, LPERR01G34090, LPERR03G15210, LPERR01G16890, LPERR11G06510, LPERR12G10400, LPERR03G24510, LPERR03G32540, LPERR11G12860, LPERR07G03480, LPERR09G08600, LPERR02G14960, LPERR02G11050, LPERR01G03390, LPERR12G14590, LPERR09G14460, LPERR09G08180, LPERR08G19570, LPERR05G11590, LPERR01G12650, LPERR03G32730,
LPERR02G07150, LPERR10G07610, LPERR09G06150, LPERR03G27450, LPERR10G03310, LPERR07G21230, LPERR03G00480, LPERR08G13960, LPERR08G05240, LPERR12G15840, LPERR03G01740, LPERR04G23120, LPERR09G10830, LPERR07G03350, LPERR01G03380, LPERR06G13270, LPERR11G02410, LPERR11G20390, LPERR09G07100, LPERR01G24300, LPERR03G21430, LPERR05G02300, LPERR12G17040, LPERR07G05550, LPERR10G03980,
LPERR03G23820, LPERR10G03730, LPERR11G17190, LPERR03G27640, LPERR07G02820, LPERR11G11670, LPERR11G11860, LPERR07G15990, LPERR08G16620, LPERR07G21070, LPERR04G17500, LPERR10G07660, LPERR11G20380, LPERR02G00750, LPERR07G08150, LPERR01G00650, LPERR01G39420, LPERR01G34370, LPERR02G30360, LPERR03G07750, LPERR03G17420, LPERR03G16550, LPERR01G15260, LPERR03G34800, LPERR03G11770,
LPERR02G03960, LPERR01G12290, LPERR12G03330, LPERR03G23770, LPERR09G11730, LPERR11G05650, LPERR03G06140, LPERR10G00680, LPERR11G13320, LPERR01G11110, LPERR02G08620, LPERR01G11250, LPERR06G16610, LPERR04G21700, LPERR04G14760, EPlLPEG00000001978, LPERR02G27030, LPERR05G17290, LPERR09G08250, LPERR04G06770, LPERR01G39520, LPERR12G16610, LPERR03G27760, LPERR10G11380, LPERR12G13580,
LPERR10G07190, LPERR01G38030, LPERR02G26130, LPERR02G04820, LPERR05G08810, LPERR03G27560, LPERR07G02850, LPERR01G11350, LPERR08G00770, EPlLPEG00000001493, LPERR01G36480, LPERR03G01870, LPERR11G00730, LPERR07G07250, LPERR07G15750, LPERR05G00700, LPERR08G07350, LPERR02G12220, LPERR06G06170, LPERR01G21600, LPERR10G03410, LPERR04G22380, LPERR07G14850, LPERR07G06180, LPERR07G11250,
LPERR08G18740, LPERR03G19290, LPERR06G11660, LPERR01G37860, LPERR06G22240, LPERR07G02470, LPERR06G15110, LPERR07G20790, LPERR07G11500, LPERR04G13450, LPERR11G12890, LPERR02G09330, LPERR03G07590, LPERR01G00230, LPERR09G00210, LPERR10G15000, LPERR04G10180, LPERR07G18130, LPERR04G17150, LPERR11G06780, LPERR06G08240, LPERR03G17010, LPERR11G17330, LPERR11G08560, LPERR02G05010,
LPERR12G13670, LPERR11G04570, LPERR03G07880, LPERR06G21220, LPERR08G00120, LPERR01G24710, LPERR11G19810, LPERR03G24550, LPERR05G00630, LPERR12G11520, LPERR01G31440, LPERR02G31720, LPERR08G17720, LPERR07G22440, LPERR03G33750, LPERR10G09580, LPERR02G29180, LPERR12G10010, LPERR01G23720, LPERR04G22050, LPERR03G24240, LPERR01G36160, LPERR03G20150, LPERR04G01040, LPERR09G02160,
LPERR02G11180, LPERR01G05740, LPERR04G20480, LPERR01G35480, LPERR01G15330, LPERR01G14840, LPERR07G04380, LPERR09G08310, LPERR08G03480, LPERR10G06320, LPERR05G21270, LPERR08G10730, LPERR07G22000, LPERR08G18060, LPERR02G08960, LPERR09G11150, LPERR06G00080, LPERR07G24180, LPERR05G22170, LPERR01G06390, LPERR12G16090, LPERR06G20990, LPERR06G02230, LPERR12G10340, LPERR02G18480,
LPERR10G06210, LPERR04G18230, LPERR02G01700, LPERR12G16170, LPERR07G19120, LPERR02G24110, LPERR11G16800, LPERR05G02480, LPERR06G00950, LPERR09G01650, LPERR04G02060, LPERR09G05530, LPERR02G23930, LPERR08G13830, LPERR04G05000, LPERR02G12960, LPERR01G34960, LPERR01G19260, LPERR05G22750, LPERR10G12680, LPERR09G07560, LPERR11G08480, LPERR03G31370, LPERR03G33760, LPERR06G12100,
LPERR02G03240, LPERR07G12080, LPERR06G05340, LPERR04G21480, LPERR05G23040, LPERR10G11050, LPERR10G08240, LPERR08G20510, LPERR05G01680, LPERR05G00800, LPERR02G15640, LPERR05G08300, LPERR10G05800, LPERR04G19280, LPERR09G11780, LPERR07G15530, LPERR01G13950, LPERR02G00430, LPERR04G04650, LPERR03G21500, LPERR01G14850, LPERR10G05410, LPERR05G19670, LPERR07G02680, LPERR03G13290,
LPERR10G05370, LPERR02G09210, LPERR03G17640, LPERR02G15140, LPERR01G03420, LPERR10G10890, LPERR03G05320, LPERR02G27760, LPERR06G13030, LPERR08G16990, LPERR06G01490, LPERR01G30120, LPERR02G29740, LPERR04G03210, LPERR08G12510, LPERR02G19410, LPERR05G01250, LPERR12G14240, LPERR07G20990, LPERR02G00640, LPERR02G31540, LPERR06G04530, LPERR10G14870, LPERR02G04870, LPERR12G04060,
LPERR03G28380, LPERR09G11820, LPERR11G13250, LPERR07G03990, LPERR02G05220, LPERR09G13630, LPERR01G15300, LPERR09G13020, LPERR11G06890, LPERR06G19030, LPERR02G00450, LPERR05G04660, LPERR10G13150, LPERR08G02850, LPERR03G06470, LPERR02G29700, LPERR04G22750, LPERR01G16810, LPERR07G06160, LPERR10G14130, LPERR12G00260, LPERR10G13260, LPERR02G27260, LPERR07G13800, LPERR06G03670,
LPERR10G06160, EPlLPEG00000000968, LPERR01G09170, LPERR03G06260, LPERR06G07300, LPERR10G03160, LPERR02G10960, LPERR11G10680, LPERR06G05630, LPERR01G35730, LPERR03G28000, LPERR01G31800, LPERR09G02350, LPERR06G05420, LPERR02G02280, LPERR11G18480, LPERR10G13410, LPERR09G10910, LPERR01G30780, LPERR10G05870, LPERR11G13010, LPERR08G04830, LPERR03G31070, LPERR07G17300, LPERR09G00240,
LPERR10G10550, LPERR06G06840, LPERR03G25070, LPERR06G09240, LPERR07G04330, LPERR06G15830, LPERR02G18330, LPERR07G06580, LPERR09G09950, LPERR03G34450, EPlLPEG00000001474, LPERR12G03600, LPERR01G06560, LPERR12G13800, LPERR10G03090, LPERR12G15210, LPERR09G16380, LPERR05G07200, LPERR04G13840, LPERR10G01330, LPERR02G29160, LPERR01G00290, LPERR06G07400, EPlLPEG00000001216, LPERR11G03730,
LPERR03G24320, LPERR02G06620, LPERR02G13740, LPERR02G11580, LPERR03G17650, LPERR09G15850, LPERR11G18490, LPERR05G17030, LPERR05G00250, LPERR03G14020, LPERR05G19530, LPERR08G15060, LPERR01G20140, LPERR02G31320, LPERR02G25450, LPERR08G11710, LPERR08G15500, LPERR10G15240, LPERR11G13080, LPERR08G13780, EPlLPEG00000001351, LPERR10G10190, LPERR08G13870, LPERR07G20970, LPERR11G13610,
LPERR08G02470, LPERR04G14650, LPERR01G18610, LPERR04G25380, LPERR12G16410, LPERR03G24820, LPERR03G27940, LPERR02G19040, LPERR02G18410, LPERR02G10640, LPERR04G14940, LPERR01G18320, LPERR06G03370, LPERR02G30090, LPERR03G12700, LPERR07G02090, LPERR03G26380, LPERR09G16300, LPERR01G04790, LPERR07G20180, LPERR10G10310, LPERR09G08670, LPERR03G34970, LPERR02G23910, LPERR11G07970,
LPERR06G22210, LPERR12G09200, LPERR05G16560, LPERR04G14720, LPERR01G00450, LPERR09G05130, LPERR06G00150, LPERR03G34730, LPERR05G15670, EPlLPEG00000001080, LPERR03G28410, LPERR03G09470, LPERR09G04520, LPERR02G24480, LPERR11G17820, LPERR06G21820, LPERR07G10140, LPERR04G10280, LPERR02G06080, LPERR01G07890, LPERR12G06150, LPERR05G22030, LPERR07G15690, LPERR08G08590, LPERR10G03480,
LPERR02G10460, LPERR09G15680, EPlLPEG00000001413, LPERR01G12470, LPERR01G22510, LPERR11G14830, LPERR01G11470, LPERR05G07630, EPlLPEG00000000232, LPERR02G21610, LPERR02G27720, LPERR01G26450, LPERR08G07420, LPERR05G00980, LPERR01G34360, LPERR11G08500, LPERR04G10610, LPERR03G25510, LPERR06G23780, LPERR02G05020, LPERR02G24560, LPERR06G10150, LPERR01G22680, LPERR09G10600, LPERR07G05490,
LPERR01G16440, LPERR11G07960, LPERR03G19300, LPERR11G15010, LPERR06G01560, LPERR07G08090, LPERR12G12430, LPERR01G10480, LPERR07G18860, EPlLPEG00000000326, LPERR01G10490, LPERR12G16830, LPERR05G05360, LPERR03G23630, LPERR02G25880, LPERR01G30190, LPERR02G07410, LPERR06G06040, LPERR02G18440, LPERR09G03340, LPERR11G14820, LPERR10G05340, LPERR05G10170, LPERR04G01910, LPERR03G32920,
LPERR04G05850, LPERR05G04790, LPERR03G33930, LPERR06G20640, LPERR06G19600, LPERR11G20410, LPERR02G04830, LPERR05G03470, LPERR06G19940, LPERR01G29990, LPERR03G34810, LPERR12G14000, LPERR01G29770, LPERR01G03820, LPERR01G32100, LPERR07G07850, LPERR01G19370, LPERR01G11960, LPERR01G22120, LPERR11G18960, LPERR03G05400, LPERR05G19150, LPERR08G15520, LPERR04G07780, LPERR11G17120,
LPERR12G12460, LPERR10G13560, LPERR01G05520, LPERR02G09780, LPERR03G23950, LPERR05G09550, LPERR08G14570, LPERR10G13390, LPERR08G01380, LPERR06G09610, LPERR03G05930, EFTS, LPERR01G10200, LPERR10G01730, LPERR05G10110, LPERR02G04010, LPERR06G20540, LPERR08G02670, LPERR11G02920, LPERR04G12030, LPERR11G13150, LPERR05G16370, LPERR05G08830, LPERR05G23620, LPERR07G12220,
LPERR12G13780, LPERR05G00070, LPERR12G05690, LPERR01G07230, LPERR02G24630, LPERR11G10190, LPERR08G18610, LPERR05G09420, LPERR03G26010, LPERR10G06880, LPERR02G27630, LPERR12G16110, LPERR06G15950, LPERR01G11620, LPERR11G05300, LPERR02G08230, LPERR08G15110, LPERR11G01200, LPERR02G31870, LPERR04G20180, LPERR01G12610, LPERR07G09680, LPERR09G13600, LPERR06G22070, LPERR03G30430,
EPlLPEG00000001776, LPERR06G03640, LPERR06G00500, LPERR07G06870, LPERR02G06300, LPERR01G33840, LPERR09G09850, LPERR06G23620, LPERR09G01640, LPERR03G02900, LPERR07G11590, LPERR04G23180, LPERR12G15800, LPERR04G12950, LPERR12G00620, LPERR01G21850, LPERR02G10290, LPERR10G02700, LPERR03G27190, LPERR12G07300, LPERR08G01320, LPERR01G04170, LPERR03G20820, LPERR01G33290, LPERR01G08350,
LPERR03G01130, LPERR09G11710, LPERR01G24790, LPERR08G05160, LPERR09G09270, LPERR12G09170, LPERR12G15960, LPERR11G11480, LPERR11G13470, LPERR04G22350, LPERR06G07050, LPERR03G07180, LPERR02G16350, LPERR03G06930, LPERR05G14170, LPERR10G09500, LPERR01G01320, LPERR05G05800, LPERR10G07120, LPERR04G17180, LPERR05G11170, LPERR04G04810, LPERR07G22670, LPERR11G17910, LPERR07G23500,
LPERR03G03840, LPERR09G11440, LPERR02G18310, LPERR08G17800, LPERR01G18980, LPERR01G01780, LPERR04G00310, LPERR07G03750, LPERR07G10270, LPERR05G13090, LPERR05G10710, LPERR01G15790, LPERR03G09800, LPERR10G08790, LPERR06G00140, LPERR12G13050, LPERR03G25810, LPERR12G13950, LPERR04G05020, LPERR10G00110, LPERR09G16470, LPERR04G09780, LPERR10G13420, LPERR03G08170, LPERR01G20940,
LPERR05G12640, LPERR09G08470, LPERR04G11390, LPERR11G15930, LPERR04G13040, LPERR11G08660, LPERR01G38100, LPERR02G24380, LPERR10G08960, LPERR10G07910, LPERR05G13700, LPERR05G11100, LPERR08G05220, LPERR06G08910, EPlLPEG00000001256, LPERR03G19120, LPERR12G14190, LPERR01G39150, LPERR06G22900, LPERR11G07100, LPERR12G10690, LPERR07G16510, LPERR07G24200, LPERR12G10930, LPERR10G06950,
LPERR07G01670, LPERR04G15270, LPERR05G01980, LPERR02G14810, LPERR03G06900, LPERR12G14500, LPERR02G01220, LPERR08G06920, LPERR02G05080, LPERR04G15710, LPERR10G03510, LPERR11G07160, LPERR08G06690, LPERR02G16230, LPERR08G17010, LPERR03G15980, LPERR11G16710, LPERR11G05780, LPERR03G08370, LPERR06G01940, LPERR01G16030, LPERR05G16140, LPERR03G16480, LPERR04G09210, LPERR10G07360,
LPERR10G01750, LPERR02G05280, LPERR07G14260, LPERR02G22800, LPERR02G07080, LPERR12G13200, LPERR03G32000, LPERR08G13110, LPERR08G15920, LPERR11G11190, LPERR12G08370, LPERR03G18890, LPERR02G29590, LPERR03G16440, LPERR04G20360, LPERR04G18830, EPlLPEG00000001959, LPERR07G05540, LPERR10G11760, LPERR04G06050, LPERR08G04370, LPERR01G04680, LPERR08G04000, LPERR09G08660, LPERR01G10260,
LPERR02G00800, LPERR02G17970, LPERR02G28540, LPERR02G27280, LPERR12G13270, LPERR10G14960, LPERR12G10970, LPERR03G08290, LPERR03G32640, LPERR02G07870, LPERR06G02150, LPERR08G04350, LPERR07G11490, LPERR01G05730, LPERR11G14930, LPERR01G36570, LPERR02G25420, LPERR06G19460, LPERR03G23290, LPERR07G16980, LPERR02G05860, LPERR04G06870, LPERR02G10570, LPERR02G24720, LPERR10G06900,
LPERR07G10550, LPERR01G36810, LPERR07G12090, LPERR06G19590, LPERR12G12030, LPERR04G23730, LPERR09G03410, LPERR12G04770, EPlLPEG00000000211, LPERR06G18940, LPERR01G39510, EPlLPEG00000000804, LPERR04G06610, LPERR05G13840, LPERR05G05500, LPERR02G09950, LPERR03G04760, LPERR06G07430, LPERR10G14460, LPERR03G26420, LPERR07G22290, LPERR09G11520, LPERR01G17200, LPERR01G22820, LPERR03G23550,
LPERR06G20700, LPERR01G12060, LPERR03G22690, LPERR06G09940, LPERR01G23640, LPERR12G04050, LPERR02G29330, LPERR11G04590, LPERR05G04580, LPERR05G21040, LPERR05G01290, LPERR09G09340, LPERR07G00350, LPERR10G11800, LPERR10G03520, LPERR11G17950, LPERR04G05680, LPERR09G02900, LPERR01G18420, LPERR03G30470, LPERR03G25090, LPERR02G00860, LPERR03G17660, LPERR07G22910, LPERR03G03180,
LPERR12G08740, LPERR11G02250, LPERR03G34170, LPERR01G16240, LPERR04G02720, LPERR12G13860, LPERR03G01490, LPERR07G03360, LPERR12G04250, LPERR11G11920, LPERR08G11750, LPERR12G11930, LPERR08G09610, LPERR12G06730, LPERR10G07030, LPERR08G14330, LPERR11G02850, LPERR07G17990, LPERR07G09230, LPERR06G00230, LPERR08G20250, LPERR01G01450, LPERR01G37820, LPERR02G00500, LPERR01G17550,
LPERR11G08140, LPERR03G06180, LPERR03G15380, LPERR01G36440, LPERR04G07710, LPERR05G01650, LPERR02G21910, LPERR07G04080, LPERR03G25190, LPERR08G17710, LPERR05G11320, LPERR07G21760, LPERR06G22020, LPERR10G14120, LPERR01G00410, LPERR11G18680, LPERR05G15530, LPERR12G13880, LPERR03G31620, LPERR02G08030, LPERR01G40050, LPERR05G05190, LPERR01G08320, LPERR05G18010, LPERR11G06030,
LPERR01G17470, LPERR02G15500, LPERR08G04160, LPERR08G18440, EPlLPEG00000001332, LPERR09G08610, LPERR02G17620, LPERR01G28330, LPERR03G28710, LPERR10G10290, LPERR08G02760, LPERR12G14160, LPERR08G03670, LPERR01G12950, LPERR05G22570, LPERR12G16200, LPERR07G22490, LPERR12G02540, LPERR06G04670, LPERR10G06070, LPERR03G15140, LPERR02G20790, LPERR02G24330, LPERR04G22580, LPERR11G07870,
LPERR08G13340, LPERR10G01030, LPERR12G00430, LPERR05G02530, LPERR03G09640, LPERR02G28200, LPERR01G09190, LPERR06G15360, LPERR07G00140, LPERR11G16850, LPERR04G01380, LPERR06G05160, LPERR01G37390, LPERR02G11080, LPERR08G18020, LPERR03G20370, LPERR02G00070, LPERR03G22540, LPERR07G19650, LPERR01G35350, LPERR08G14280, LPERR02G28860, LPERR09G07880, LPERR07G13210, LPERR12G08940,
LPERR09G01300, LPERR07G00150, LPERR12G02290, LPERR08G03250, LPERR07G00760, LPERR03G16860, LPERR02G01170, LPERR06G15590, LPERR06G20610, LPERR01G14580, LPERR03G27960, LPERR05G08460, LPERR02G26710, LPERR05G21830, LPERR11G07370, LPERR02G21030, LPERR03G00420, LPERR12G07900, LPERR02G11950, LPERR07G12130, LPERR04G25330, LPERR06G18290, LPERR05G06290, LPERR07G10240, LPERR11G19110,
LPERR12G16750, LPERR10G09330, LPERR01G16080, LPERR02G23030, LPERR06G07120, LPERR09G10780, LPERR07G06640, LPERR05G10380, LPERR12G02020, LPERR12G16280, LPERR05G03280, LPERR01G15900, LPERR05G21220, LPERR03G22780, LPERR06G04170, LPERR05G20590, LPERR01G18560, LPERR09G15210, LPERR03G32760, LPERR04G02790, LPERR12G15120, LPERR07G04530, LPERR04G16150, LPERR02G24150, LPERR01G34530,
LPERR01G15060, LPERR04G18340, LPERR03G03480, LPERR02G15390, LPERR05G05030, LPERR03G10670, LPERR06G17870, LPERR10G02020, LPERR01G29250, LPERR06G17060, LPERR02G05700, LPERR04G10400, LPERR05G21760, LPERR03G03010, LPERR07G22020, LPERR05G21150, LPERR05G01140, LPERR09G11370, LPERR09G16140, LPERR07G02540, LPERR07G18550, LPERR02G08890, LPERR02G04790, LPERR01G28940, LPERR01G32190,
LPERR07G22190, LPERR08G03580, LPERR07G00370, LPERR08G08180, LPERR04G00420, LPERR06G13560, LPERR10G00490, LPERR04G25420, LPERR06G12830, LPERR03G01560, LPERR11G19310, LPERR06G23690, LPERR02G12450, LPERR08G19420, LPERR04G17050, LPERR05G04060, LPERR03G07640, LPERR10G11300, LPERR03G26510, LPERR05G12630, LPERR04G13320, LPERR08G09600, LPERR07G07270, LPERR09G03530, LPERR11G03750,
LPERR06G02590, LPERR07G12150, LPERR08G18860, LPERR04G13680, LPERR07G12300, LPERR01G01590, LPERR12G05830, LPERR03G33240, LPERR09G14560, LPERR05G23600, LPERR08G00280, LPERR02G16750, LPERR06G00550, LPERR01G05620, LPERR10G10930, LPERR01G05860, LPERR01G05130, LPERR04G22760, LPERR04G02810, LPERR11G00520, LPERR02G29680, LPERR02G10900, LPERR12G14340, LPERR10G11920, LPERR12G00130,
LPERR04G03860, LPERR10G05330, LPERR07G19960, LPERR03G33130, LPERR11G17800, LPERR03G20950, LPERR03G07860, LPERR07G20750, LPERR01G04760, LPERR07G23790, LPERR06G02330, LPERR04G04320, LPERR03G16020, LPERR07G18760, LPERR05G12680, LPERR06G00220, LPERR05G01240, LPERR01G19470, LPERR06G02650, LPERR02G16940, LPERR04G08060, LPERR06G02450, LPERR11G00090, LPERR06G00820, LPERR03G04380,
LPERR11G02970, LPERR06G22540, LPERR08G18930, LPERR11G06080, LPERR05G02730, LPERR11G00840, LPERR10G11100, LPERR12G14810, LPERR03G22820, LPERR05G10580, LPERR08G09680, LPERR02G31440, LPERR06G22220, LPERR03G09300, LPERR04G02700, LPERR08G12620, LPERR01G02110, LPERR08G02450, LPERR11G09410, LPERR08G11020, LPERR11G12970, LPERR08G17600, LPERR05G20320, LPERR06G15870, LPERR06G23550,
LPERR11G11290, LPERR04G07460, LPERR01G11400, LPERR07G10030, LPERR10G10620, LPERR05G13320, LPERR02G25060, LPERR04G00920, LPERR12G13350, LPERR02G11010, LPERR12G00480, LPERR07G07470, LPERR05G22090, LPERR01G15620, EPlLPEG00000001061, LPERR07G18500, LPERR02G03390, LPERR08G01580, LPERR12G14100, LPERR07G02290, LPERR11G14410, LPERR10G00500, LPERR05G01450, LPERR09G01330, LPERR05G15120,
EPlLPEG00000000291, LPERR02G21580, LPERR08G12560, LPERR05G06340, LPERR12G02630, LPERR02G07710, LPERR12G11740, LPERR03G22020, LPERR10G13070, LPERR12G10150, LPERR07G09040, LPERR11G14490, LPERR01G31370, LPERR04G21550, LPERR05G18130, LPERR04G16600, LPERR05G20650, LPERR04G02750, LPERR11G05890, LPERR01G19450, LPERR03G08200, LPERR09G10150, LPERR12G05750, LPERR02G07600, LPERR11G16280,
LPERR04G05560, LPERR03G06340, LPERR08G17940, LPERR08G08670, LPERR02G28170, LPERR08G17340, LPERR10G07740, LPERR03G17950, LPERR07G02940, LPERR04G03630, LPERR11G05200, LPERR10G14070, LPERR12G10080, LPERR03G03050, LPERR08G06280, LPERR08G09020, LPERR04G26090, LPERR01G23540, LPERR01G27270, LPERR01G37120, LPERR01G39130, LPERR01G21740, LPERR07G04070, LPERR05G17050, LPERR01G27920,
LPERR02G16710, LPERR11G04230, LPERR08G07440, LPERR01G31330, LPERR11G12140, LPERR01G19300, LPERR08G13500, LPERR02G31860, LPERR08G04560, LPERR01G24760, LPERR04G06720, LPERR01G00420, MED11, LPERR05G07890, LPERR07G06320, LPERR01G28350, LPERR06G10870, LPERR11G07950, LPERR11G07620, LPERR05G18480, LPERR01G09590, LPERR03G14210, LPERR07G04180, LPERR10G07670, LPERR09G03460,
LPERR04G24080, LPERR07G11530, LPERR06G21260, LPERR01G01700, LPERR01G23270, LPERR04G10920, LPERR04G00120, LPERR04G12160, LPERR05G22310, LPERR04G09680, LPERR05G00650, LPERR09G07420, LPERR04G14870, LPERR02G29670, LPERR08G01990, LPERR02G24490, LPERR05G14380, LPERR09G12210, LPERR04G04450, LPERR07G03420, LPERR06G06600, LPERR12G04340, LPERR03G31990, LPERR01G16770, LPERR02G17760,
LPERR03G23100, LPERR06G16960, LPERR03G30700, LPERR01G03510, LPERR03G10200, LPERR03G24340, LPERR04G10780, LPERR03G06570, LPERR05G08160, LPERR10G12260, LPERR04G01230, LPERR06G03350, LPERR10G11630, LPERR04G03850, LPERR09G11480, LPERR02G01610, LPERR12G04460, LPERR02G13700, LPERR09G08380, LPERR04G12810, LPERR06G04800, LPERR03G33460, LPERR07G03860, LPERR02G01350, LPERR12G15450,
LPERR02G20760, LPERR07G04950, LPERR12G04610, LPERR08G05050, LPERR07G22220, LPERR05G12550, LPERR03G07250, LPERR04G12680, LPERR07G06820, LPERR08G08700, LPERR07G21420, LPERR01G20610, LPERR01G20720, LPERR08G02740, LPERR05G18870, LPERR06G23700, LPERR08G06520, LPERR11G12370, LPERR12G16350, LPERR10G09220, LPERR06G15620, LPERR10G07130, LPERR03G15400, LPERR06G08960, LPERR07G23870,
LPERR04G03790, LPERR06G11860, LPERR08G04390, LPERR10G09800, LPERR07G21690, LPERR10G03320, LPERR09G00230, LPERR01G30300, LPERR02G19680, LPERR01G32200, EIF6, LPERR01G09800, LPERR02G12750, LPERR05G12050, LPERR05G20240, LPERR02G03610, LPERR03G33490, LPERR02G14620, LPERR03G31290, LPERR06G13160, LPERR01G30110, LPERR02G28750, LPERR02G29130, LPERR12G02700, LPERR04G07340,
LPERR08G11600, LPERR01G15000, LPERR01G19530, LPERR01G36790, LPERR03G35160, LPERR03G01390, LPERR08G12090, LPERR05G01620, EPlLPEG00000001603, LPERR03G12350, LPERR01G15710, LPERR04G26100, LPERR10G11400, LPERR01G33410, LPERR07G02360, LPERR11G12980, LPERR04G26040, LPERR01G02440, LPERR01G13530, LPERR07G08800, LPERR04G23310, LPERR03G10340, LPERR06G02200, LPERR05G06380, LPERR03G04370,
LPERR08G01010, LPERR03G05870, LPERR11G05010, LPERR06G06820, LPERR10G06140, LPERR07G13770, LPERR11G03060, LPERR12G16560, LPERR09G01840, LPERR02G14470, LPERR05G17120, LPERR07G06780, LPERR06G23830, LPERR02G12980, LPERR11G03980, LPERR08G19300, LPERR06G23510, LPERR02G06400, LPERR02G21260, LPERR07G21190, LPERR01G23530, LPERR03G29200, LPERR07G13830, LPERR12G16320, LPERR02G28910,
LPERR09G01980, LPERR07G12510, LPERR02G26550, LPERR09G04460, LPERR12G15830, LPERR08G14430, LPERR04G05450, LPERR03G21020, LPERR10G02180, LPERR03G33730, LPERR03G31140, LPERR11G20140, LPERR11G15790, LPERR01G02490, LPERR02G11520, LPERR10G12800, LPERR03G07100, LPERR06G09780, LPERR05G00330, LPERR11G12700, LPERR10G07850, LPERR01G27360, LPERR03G18590, LPERR07G08430, LPERR08G16830,
LPERR01G23630, LPERR12G02160, LPERR03G27990, LPERR05G01420, LPERR06G11700, LPERR01G12970, LPERR06G04810, LPERR08G02290, LPERR10G12390, LPERR05G02510, MLO, LPERR08G03890, LPERR11G00440, LPERR08G09500, LPERR11G05590, LPERR02G21290, LPERR10G12120, LPERR05G01050, LPERR10G10720, LPERR12G01370, LPERR02G29110, LPERR03G03800, LPERR12G01210, LPERR02G23530, LPERR09G12080,
LPERR10G13270, LPERR09G14620, LPERR06G13980, LPERR08G05230, LPERR04G24290, LPERR01G11760, LPERR06G17990, LPERR04G05840, LPERR02G12260, LPERR05G04600, LPERR02G02680, LPERR10G08260, LPERR09G06430, LPERR04G04620, LPERR12G06380, LPERR03G32170, LPERR02G21650, LPERR03G33300, LPERR03G31150, LPERR09G07470, LPERR11G13220, LPERR07G20540, LPERR07G00460, LPERR11G06850, LPERR12G16710,
LPERR03G14040, LPERR08G18470, LPERR03G17090, LPERR07G17110, LPERR03G03790, LPERR11G05240, LPERR03G35620, LPERR05G19640, LPERR10G07480, LPERR03G30590, LPERR11G04070, LPERR02G05920, LPERR02G25340, LPERR01G32260, LPERR04G23240, LPERR11G17450, LPERR10G01990, LPERR08G00030, LPERR01G29450, LPERR01G08390, LPERR08G09460, LPERR10G12860, LPERR05G13960, LPERR07G00180, LPERR03G28570,
LPERR07G14810, LPERR11G20430, LPERR09G08400, LPERR03G34760, LPERR05G12830, LPERR05G05070, LPERR07G19290, LPERR05G13130, LPERR04G23930, LPERR07G17790, LPERR09G10810, LPERR04G20980, LPERR03G14900, LPERR05G03950, LPERR07G22540, LPERR02G01980, LPERR08G15240, LPERR02G10070, LPERR10G00800, LPERR10G11330, LPERR01G30310, LPERR11G00480, LPERR11G04430, LPERR01G37440, LPERR10G12310,
LPERR12G08920, LPERR02G10530, LPERR01G35090, LPERR10G04520, LPERR01G26760, LPERR08G20310, LPERR04G24580, LPERR03G30830, LPERR08G15770, LPERR07G19550, LPERR04G21060, LPERR12G09600, LPERR01G14980, LPERR06G05890, LPERR01G15190, LPERR02G06280, LPERR12G05990, EPlLPEG00000001201, LPERR10G14490, LPERR08G13020, LPERR03G32090, LPERR03G10920, LPERR02G04330, LPERR01G10970, LPERR09G11200,
LPERR12G14710, LPERR01G30070, LPERR05G16920, LPERR02G09180, LPERR03G02810, LPERR02G06470, LPERR02G04290, LPERR08G01460, LPERR07G02970, LPERR11G20200, LPERR04G15730, LPERR05G19770, LPERR01G37160, LPERR08G08620, LPERR11G02100, LPERR05G09710, LPERR04G02950, LPERR01G36870, LPERR12G03170, LPERR01G02890, LPERR09G15720, LPERR03G31190, LPERR03G32070, LPERR04G07440, LPERR11G07910,
LPERR05G15840, LPERR05G15400, LPERR02G06520, LPERR08G00570, LPERR01G23380, LPERR11G19090, EPlLPEG00000001330, LPERR08G01900, EPlLPEG00000001048, LPERR08G01340, LPERR11G06910, LPERR03G06710, LPERR11G06070, LPERR02G13330, LPERR02G22040, LPERR05G04410, LPERR08G20170, LPERR09G01010, LPERR03G09850, LPERR08G03870, LPERR04G06220, LPERR08G15990, LPERR03G13220, LPERR05G16790, LPERR03G22900,
LPERR01G21450, LPERR12G04540, LPERR05G19540, LPERR12G02580, LPERR04G06440, LPERR03G14100, LPERR01G02370, LPERR07G12360, LPERR12G04110, LPERR11G19210, LPERR05G11910, LPERR07G20710, LPERR08G14840, LPERR04G07650, LPERR01G38660, LPERR10G05590, LPERR08G04740, LPERR08G04690, LPERR04G05780, LPERR01G00190, LPERR08G06530, LPERR11G03900, LPERR04G14300, LPERR11G04130, LPERR07G22130,
LPERR06G22340, LPERR06G12740, LPERR03G03530, LPERR02G16920, LPERR08G01830, LPERR02G13750, LPERR04G03930, LPERR09G05870, LPERR12G00920, LPERR01G17080, LPERR07G05050, LPERR08G16000, LPERR03G20870, LPERR04G13540, LPERR12G16680, LPERR02G00480, LPERR10G11350, LPERR02G04120, LPERR08G00750, LPERR01G22830, LPERR04G25150, LPERR05G21790, LPERR06G17110, LPERR06G02420, LPERR01G05040,
LPERR06G03050, LPERR02G08940, LPERR12G02830, LPERR10G10690, LPERR11G02650, LPERR05G04250, LPERR06G17460, LPERR09G02680, LPERR08G00640, LPERR12G14840, LPERR05G10030, LPERR03G23440, LPERR03G34470, LPERR01G12840, LPERR01G17820, LPERR08G19130, LPERR04G08360, LPERR03G29880, LPERR02G22200, LPERR03G07560, LPERR03G23200, LPERR05G09340, LPERR07G02120, LPERR07G15210, LPERR09G11270
